One subsystem of Lactobacillus kefiri strain OG2 (Tjmoutinho/Lactobacillus), a genome-scale metabolic model of Lentilactobacillus kefiri: 7 reactions and 6 genes.
The model file names no subsystems; reactions are grouped by the subsystem or pathway that their identifiers have in BiGG, VMH, KEGG or MetaCyc, so a group may be only a fragment of its pathway.

1. UDP-N-acetylmuramoyl-L-alanyl-D-glutamate:L-lysine gamma-ligase (ADP-forming), EC 6.3.2.7
   ATP + L-Lysine + UDP-N-acetylmuramoyl-L-alanyl-D-glutamate <-> ADP + Phosphate + H+ + UDP-N-acetylmuramoyl-L-alanyl-D-glutamyl-L-lysine  (cytosol)
   Genes: 33962_._5_._peg_._654

2. Undecaprenyl-diphosphate phosphohydrolase, EC 3.6.1.27
   H2O + Bactoprenyl diphosphate -> Phosphate + 2 H+ + Undecaprenylphosphate  (cytosol)
   Genes: 33962_._5_._peg_._2596

3. UDPMurAc(oyl-L-Ala-D-gamma-Glu-L-Lys-D-Ala-D-Ala):undecaprenyl-phosphate phospho-N-acetylmuramoyl-pentapeptide-transferase, EC 2.7.8.13
   Undecaprenylphosphate + UDPMurAc(oyl-L-Ala-D-gamma-Glu-L-Lys-D-Ala-D-Ala) <-> UMP + MurAc(oyl-L-Ala-D-gamma-Glu-L-Lys-D-Ala-D-Ala)-diphospho- undecaprenol  (cytosol)
   Genes: 33962_._5_._peg_._2397

4. UDP-N-acetylmuramoyl-L-alanyl-gamma-D-glutamyl-meso-2,6-diaminopimeloyl-D-alanyl-D-alanine:undecaprenyl-phosphate phospho-N-acetylmuramoyl-pentapeptide-transferase, EC 2.7.8.13
   Undecaprenylphosphate + UDP-N-acetylmuramoyl-L-alanyl-D-glutamyl-6-carboxy-L-lysyl-D-alanyl- D-alanine <-> UMP + Undecaprenyl-diphospho-N-acetylmuramoyl-L-alanyl-D-glutamyl-meso-2-6-diaminopimeloyl-D-alanyl-D-alanine  (cytosol)
   Genes: 33962_._5_._peg_._2397

5. UDP-N-acetyl-D-glucosamine:undecaprenyl-diphospho-N-acetylmuramoyl-L-alanyl-gamma-D-glutamyl-meso-2,6-diaminopimeloyl-D-alanyl-D-alanine 4-beta-N-acetylglucosaminlytransferase, EC 2.4.1.227
   UDP-N-acetylglucosamine + Undecaprenyl-diphospho-N-acetylmuramoyl-L-alanyl-D-glutamyl-meso-2-6-diaminopimeloyl-D-alanyl-D-alanine <-> UDP + Undecaprenyl-diphospho-N-acetylmuramoyl--N-acetylglucosamine-L-ala-D-glu-meso-2-6-diaminopimeloyl-D-ala-D-ala  (cytosol)
   Genes: 33962_._5_._peg_._2399

6. UDP-N-acetyl-D-glucosamine:N-acetyl-alpha-D-muramyl(oyl-L-Ala-gamma-D-Glu-L-Lys-D-Ala-D-Ala)-diphosphoundecaprenol 4-beta-N-acetylglucosaminlytransferase, EC 2.4.1.227
   UDP-N-acetylglucosamine + MurAc(oyl-L-Ala-D-gamma-Glu-L-Lys-D-Ala-D-Ala)-diphospho- undecaprenol <-> UDP + Undecaprenyl-diphospho-N-acetylmuramoyl-(N-acetylglucosamine)-L-alanyl-gamma-D-glutamyl-L-lysyl-D-alanyl-D-alanine  (cytosol)
   Genes: 33962_._5_._peg_._2399

7. Undecaprenyl-diphospho-N-acetylmuramoyl-(N-acetylglucosamine)-L-alanyl-gamma-D-glutamyl-L-lysyl-D-alanyl-D-alanine:ammonia ligase (ADP-forming), EC 6.3.5.-
   ATP + NH3 + Undecaprenyl-diphospho-N-acetylmuramoyl-(N-acetylglucosamine)-L-alanyl-gamma-D-glutamyl-L-lysyl-D-alanyl-D-alanine -> ADP + Phosphate + H+ + Undecaprenyl-diphospho-N-acetylmuramoyl-(N-acetylglucosamine)-L-alanyl-D-isoglutaminyl-L-lysyl-D-alanyl-D-alanine  (cytosol)
   Genes: 33962_._5_._peg_._1354 or 33962_._5_._peg_._645

Subsystem: Peptidoglycan biosynthesis